Methanothermus fervidus DSM 2088

Carbohydrate-active enzymes of this genome, by CAZy family (locus or protein name [GenBank protein]).
Taxonomy ID: 523846
Lineage: cellular organisms; Archaea; Methanobacteriati; Methanobacteriota; Methanomada group; Methanobacteria; Methanobacteriales; Methanothermaceae; Methanothermus; Methanothermus fervidus
Glycoside Hydrolases (GH) in 3 proteins; GlycosylTransferases (GT) in 21 proteins

GH38
  Mfer_0546 [ADP77346.1]
GH130
  Mfer_0707 [ADP77506.1]
GH130+GH130
  Mfer_0708 (fragment) [ADP77507.1]
GT2
  Mfer_0198 [ADP77001.1]
  Mfer_0957 [ADP77753.1]
  Mfer_1072 [ADP77866.1]
  Mfer_1080 [ADP77874.1]
  Mfer_1070 [ADP77864.1]
GT2+GT1
  Mfer_0468 [ADP77268.1]
GT4
  Mfer_0196 [ADP76999.1]
  Mfer_0226 [ADP77029.1]
  Mfer_0683 [ADP77482.1]
  Mfer_1066 [ADP77861.1]
  Mfer_1073 [ADP77867.1]
  Mfer_1077 [ADP77871.1]
  Mfer_1075 [ADP77869.1]
  Mfer_1078 [ADP77872.1]
GT28
  Mfer_0067 [ADP76871.1]
GT55
  Mfer_0544 [ADP77344.1]
GT66
  Mfer_0177 [ADP76980.1]
  Mfer_0275 [ADP77078.1]
  Mfer_0623 [ADP77422.1]
GT81
  Mfer_1233 [ADP78019.1]